L-methionine biosynthesis via de novo pathway in Streptococcus penaeicida

Class: Amino-acid biosynthesis. Proteins placed by automatic annotation (unreviewed entries).

Sub-pathway: L-homoserine from L-aspartate
Step 1 of 3: aspartate kinase (EC 2.7.2.4). Genes: AT575_07180 (A0A2N8LB89)
  L-aspartate + ATP = 4-phospho-L-aspartate + ADP [RHEA:23776]
Step 2 of 3: aspartate-semialdehyde dehydrogenase (EC 1.2.1.11). Genes: asd (AT575_03670, A0A2N8LCU6)
  L-aspartate 4-semialdehyde + phosphate + NADP(+) = 4-phospho-L-aspartate + NADPH + H(+) [RHEA:24284]
Step 3 of 3: homoserine dehydrogenase (EC 1.1.1.3). Genes: AT575_02930 (A0A2N8LCI2)
  L-homoserine + NADP(+) = L-aspartate 4-semialdehyde + NADPH + H(+) [RHEA:15761]
